One subsystem of EMBL GEMs Amphibacillus xylanus NBRC 15112, a genome-scale metabolic model of Amphibacillus xylanus NBRC 15112: 6 reactions and 5 genes.
The model file names no subsystems; reactions are grouped by the subsystem or pathway that their identifiers have in BiGG, VMH, KEGG or MetaCyc, so a group may be only a fragment of its pathway.

1. 2 Methylprop 2 enoyl CoA  2 Methylbut 2 enoyl CoA, EC 4.2.1.17
   H2O + Trans-2-Methylbut-2-enoyl-CoA <=> (S)-3-Hydroxy-2-methylbutyryl-CoA  (cytosol)

2. 3 hydroxyacyl CoA dehydrogenase  2 Methylacetoacetyl CoA, EC 1.1.1.35
   Nicotinamide adenine dinucleotide + (S)-3-Hydroxy-2-methylbutyryl-CoA <=> H+ + Nicotinamide adenine dinucleotide - reduced + 2-Methyl-3-acetoacetyl-CoA  (cytosol)

3. 2-Methylacetyl-CoA thiolase, EC 2.3.1.9
   Coenzyme A + 2-Methyl-3-acetoacetyl-CoA => Acetyl-CoA + Propanoyl-CoA  (cytosol)
   Genes: WP_015010052.1

4. 2-oxoisovalerate dehydrogenase (acylating; 4-methyl-2-oxopentaoate), EC 1.2.1.25
   4-Methyl-2-oxopentanoate + Coenzyme A + Nicotinamide adenine dinucleotide => CO2 + Nicotinamide adenine dinucleotide - reduced + Isovaleryl-CoA  (cytosol)
   Genes: WP_015009923.1 and WP_015009925.1 and WP_015009926.1 and WP_041450122.1

5. 2-oxoisovalerate dehydrogenase (acylating; 3-methyl-2-oxobutanoate), EC 1.2.1.25
   3-Methyl-2-oxobutanoate + Coenzyme A + Nicotinamide adenine dinucleotide => CO2 + Nicotinamide adenine dinucleotide - reduced + Isobutyryl-CoA  (cytosol)
   Genes: WP_015009923.1 and WP_015009925.1 and WP_015009926.1 and WP_041450122.1

6. 2-oxoisovalerate dehydrogenase (acylating; 3-methyl-2-oxopentanoate), EC 1.2.1.25
   (S)-3-Methyl-2-oxopentanoate + Coenzyme A + Nicotinamide adenine dinucleotide => CO2 + Nicotinamide adenine dinucleotide - reduced + 2-Methylbutanoyl-CoA  (cytosol)
   Genes: WP_015009923.1 and WP_015009925.1 and WP_015009926.1 and WP_041450122.1

Subsystem: Valine, leucine and isoleucine degradation